Phenylalanine, tyrosine and tryptophan biosynthesis - Sphingomonas suaedae
KEGG pathway ssua00400
Organism: Sphingomonas suaedae (Prokaryotes > Bacteria > Alphaproteobacteria > Sphingomonas)
Derived from the reference map by orthology, which does not show that the pathway is active here.
Class: Metabolism > Amino acid metabolism

Shikimate pathway, phosphoenolpyruvate + erythrose-4P => chorismate (module M00022, complete in this genome):
1) Phosphoenolpyruvate + D-Erythrose 4-phosphate => 2-Dehydro-3-deoxy-D-arabino-heptonate 7-phosphate. Phosphoenolpyruvate + D-Erythrose 4-phosphate + H2O <=> 2-Dehydro-3-deoxy-D-arabino-heptonate 7-phosphate + Orthophosphate (R01826, EC 2.5.1.54). Catalysed by 3-deoxy-7-phosphoheptulonate synthase: FPZ54_05330.
2) 2-Dehydro-3-deoxy-D-arabino-heptonate 7-phosphate => 3-Dehydroquinate. 2-Dehydro-3-deoxy-D-arabino-heptonate 7-phosphate <=> 3-Dehydroquinate + Orthophosphate (R03083, EC 4.2.3.4). Catalysed by 3-dehydroquinate synthase: FPZ54_00010.
3) 3-Dehydroquinate <=> 3-Dehydroshikimate. 3-Dehydroquinate <=> 3-Dehydroshikimate + H2O (R03084, EC 4.2.1.10). Catalysed by 3-dehydroquinate dehydratase II: aroQ (FPZ54_04315).
4) 3-Dehydroshikimate <=> Shikimate. Shikimate + NADP+ <=> 3-Dehydroshikimate + NADPH + H+ (R02413, EC 1.1.1.25). Catalysed by shikimate dehydrogenase: FPZ54_14580.
5) Shikimate => Shikimate 3-phosphate. ATP + Shikimate <=> ADP + Shikimate 3-phosphate (R02412, EC 2.7.1.71). Catalysed by shikimate kinase: FPZ54_00015.
6) Shikimate 3-phosphate <=> 5-O-(1-Carboxyvinyl)-3-phosphoshikimate. Phosphoenolpyruvate + Shikimate 3-phosphate <=> Orthophosphate + 5-O-(1-Carboxyvinyl)-3-phosphoshikimate (R03460, EC 2.5.1.19). Catalysed by 3-phosphoshikimate 1-carboxyvinyltransferase: aroA (FPZ54_04855).
7) 5-O-(1-Carboxyvinyl)-3-phosphoshikimate => Chorismate. 5-O-(1-Carboxyvinyl)-3-phosphoshikimate <=> Chorismate + Orthophosphate (R01714, EC 4.2.3.5). Catalysed by chorismate synthase: aroC (FPZ54_17290).

Tryptophan biosynthesis, chorismate => tryptophan (module M00023, partly present):
1) Chorismate => Anthranilate. Chorismate + Ammonia <=> Anthranilate + Pyruvate + H2O (R00985, EC 4.1.3.27). Catalysed by anthranilate synthase component I: trpE (FPZ54_05320); anthranilate synthase component II: FPZ54_18855. Alternatively: Chorismate + L-Glutamine <=> Anthranilate + Pyruvate + L-Glutamate (R00986, EC 4.1.3.27). Catalysed by anthranilate synthase component I: trpE; anthranilate synthase component II: FPZ54_18855.
2) Anthranilate <=> N-(5-Phospho-D-ribosyl)anthranilate. Reaction R01073. No gene is listed for this step.
3) N-(5-Phospho-D-ribosyl)anthranilate <=> 1-(2-Carboxyphenylamino)-1-deoxy-D-ribulose 5-phosphate (R03509, EC 5.3.1.24). Catalysed by phosphoribosylanthranilate isomerase: FPZ54_05190.
4) 1-(2-Carboxyphenylamino)-1-deoxy-D-ribulose 5-phosphate <=> Indoleglycerol phosphate. 1-(2-Carboxyphenylamino)-1-deoxy-D-ribulose 5-phosphate <=> Indoleglycerol phosphate + CO2 + H2O (R03508, EC 4.1.1.48). Catalysed by indole-3-glycerol phosphate synthase: trpC (FPZ54_18840).
5) Indoleglycerol phosphate <=> L-Tryptophan. L-Serine + Indoleglycerol phosphate <=> L-Tryptophan + D-Glyceraldehyde 3-phosphate + H2O (R02722, EC 4.2.1.20). Catalysed by tryptophan synthase alpha chain: FPZ54_05205; tryptophan synthase beta chain: trpB (FPZ54_05195).

Phenylalanine biosynthesis, chorismate => phenylpyruvate => phenylalanine (module M00024, partly present):
1) Chorismate <=> Prephenate (R01715, EC 5.4.99.5). Catalysed by chorismate mutase: FPZ54_14950.
2) Prephenate => Phenylpyruvate. Prephenate <=> Phenylpyruvate + H2O + CO2 (R01373, EC 4.2.1.51). Catalysed by prephenate dehydratase: FPZ54_14210.
3) Phenylpyruvate <=> L-Phenylalanine. L-Phenylalanine + 2-Oxoglutarate <=> Phenylpyruvate + L-Glutamate (R00694, EC 2.6.1.1, 2.6.1.9). Catalysed by aspartate aminotransferase: FPZ54_14335; histidinol-phosphate aminotransferase: FPZ54_15545.

Further reactions:
* 3-(4-Hydroxyphenyl)pyruvate <=> L-Tyrosine. L-Tyrosine + 2-Oxoglutarate <=> 3-(4-Hydroxyphenyl)pyruvate + L-Glutamate (R00734, EC 2.6.1.1, 2.6.1.9). Catalysed by aspartate aminotransferase: FPZ54_14335; histidinol-phosphate aminotransferase: FPZ54_15545.
* L-Arogenate => L-Phenylalanine. L-Arogenate <=> L-Phenylalanine + H2O + CO2 (R00691, EC 4.2.1.51). Catalysed by prephenate dehydratase: FPZ54_14210.
* Indoleglycerol phosphate <=> Indole. Indoleglycerol phosphate <=> Indole + D-Glyceraldehyde 3-phosphate (R02340, EC 4.2.1.20). Catalysed by tryptophan synthase alpha chain: FPZ54_05205; tryptophan synthase beta chain: trpB.
* Indole => L-Tryptophan. L-Serine + Indole <=> L-Tryptophan + H2O (R00674, EC 4.2.1.20). Catalysed by tryptophan synthase alpha chain: FPZ54_05205; tryptophan synthase beta chain: trpB.
* L-Phenylalanine => L-Tyrosine. Tetrahydrobiopterin + L-Phenylalanine + Oxygen <=> Dihydrobiopterin + L-Tyrosine + H2O (R01795, EC 1.14.16.1). Catalysed by phenylalanine-4-hydroxylase: FPZ54_09570.

Modules complete in this genome:
* Shikimate pathway, phosphoenolpyruvate + erythrose-4P => chorismate (M00022)
